Organism: Geosporobacter subterraneus DSM 17957. Proteins placed by automatic annotation (unreviewed entries).

Sub-pathway: IMP from 5-formamido-1-(5-phospho-D-ribosyl)imidazole-4-carboxamide
Step 1 of 1: IMP cyclohydrolase (EC 3.5.4.10); phosphoribosylaminoimidazolecarboxamide formyltransferase (EC 2.1.2.3). Genes: purH (SAMN02745975_02621, A0A1M6L9Y1)
  IMP + H2O = 5-formamido-1-(5-phospho-D-ribosyl)imidazole-4-carboxamide [RHEA:18445]
  (6R)-10-formyltetrahydrofolate + 5-amino-1-(5-phospho-beta-D-ribosyl)imidazole-4-carboxamide = 5-formamido-1-(5-phospho-D-ribosyl)imidazole-4-carboxamide + (6S)-5,6,7,8-tetrahydrofolate [RHEA:22192]

Sub-pathway: N(1)-(5-phospho-D-ribosyl)glycinamide from 5-phospho-alpha-D-ribose 1-diphosphate
Step 1 of 2: amidophosphoribosyltransferase (EC 2.4.2.14). Genes: purF (SAMN02745975_02624, A0A1M6LA64)
  5-phospho-beta-D-ribosylamine + L-glutamate + diphosphate = 5-phospho-alpha-D-ribose 1-diphosphate + L-glutamine + H2O [RHEA:14905]
Step 2 of 2: phosphoribosylamine--glycine ligase (EC 6.3.4.13). Genes: purD (SAMN02745975_02620, A0A1M6LA19)
  5-phospho-beta-D-ribosylamine + glycine + ATP = N(1)-(5-phospho-beta-D-ribosyl)glycinamide + ADP + phosphate + H(+) [RHEA:17453]

Sub-pathway: N(2)-formyl-N(1)-(5-phospho-D-ribosyl)glycinamide from N(1)-(5-phospho-D-ribosyl)glycinamide (10-formyl THF route)
Step 1 of 1: phosphoribosylglycinamide formyltransferase 1 (EC 2.1.2.2). Genes: purN (SAMN02745975_02622, A0A1M6LA76)
  N(1)-(5-phospho-beta-D-ribosyl)glycinamide + (6R)-10-formyltetrahydrofolate = N(2)-formyl-N(1)-(5-phospho-beta-D-ribosyl)glycinamide + (6S)-5,6,7,8-tetrahydrofolate + H(+) [RHEA:15053]

Sub-pathway: 5-amino-1-(5-phospho-D-ribosyl)imidazole from N(2)-formyl-N(1)-(5-phospho-D-ribosyl)glycinamide
Step 2 of 2: phosphoribosylformylglycinamidine cyclo-ligase (EC 6.3.3.1). Genes: purM (SAMN02745975_02623, A0A1M6LAA6)
  2-formamido-N(1)-(5-O-phospho-beta-D-ribosyl)acetamidine + ATP = 5-amino-1-(5-phospho-beta-D-ribosyl)imidazole + ADP + phosphate + H(+) [RHEA:23032]

Sub-pathway: 5-amino-1-(5-phospho-D-ribosyl)imidazole-4-carboxylate from 5-amino-1-(5-phospho-D-ribosyl)imidazole (N5-CAIR route)
Step 1 of 2: 5-(carboxyamino)imidazole ribonucleotide synthase (EC 6.3.4.18). Genes: purK (SAMN02745975_02637, A0A1M6LBA1)
  5-amino-1-(5-phospho-beta-D-ribosyl)imidazole + hydrogencarbonate + ATP = 5-carboxyamino-1-(5-phospho-D-ribosyl)imidazole + ADP + phosphate + 2 H(+) [RHEA:19317]
Step 2 of 2: 5-(carboxyamino)imidazole ribonucleotide mutase (EC 5.4.99.18). Genes: purE (SAMN02745975_02636, A0A1M6LB14)
  5-carboxyamino-1-(5-phospho-D-ribosyl)imidazole + H(+) = 5-amino-1-(5-phospho-D-ribosyl)imidazole-4-carboxylate [RHEA:13193]

Sub-pathway: 5-amino-1-(5-phospho-D-ribosyl)imidazole-4-carboxamide from 5-amino-1-(5-phospho-D-ribosyl)imidazole-4-carboxylate
Step 1 of 2: phosphoribosylaminoimidazolesuccinocarboxamide synthase (EC 6.3.2.6). Genes: purC (SAMN02745975_02625, A0A1M6LAD6)
  5-amino-1-(5-phospho-D-ribosyl)imidazole-4-carboxylate + L-aspartate + ATP = (2S)-2-[5-amino-1-(5-phospho-beta-D-ribosyl)imidazole-4-carboxamido]succinate + ADP + phosphate + 2 H(+) [RHEA:22628]
Step 2 of 2: adenylosuccinate lyase (EC 4.3.2.2). Genes: SAMN02745975_00573 (A0A1M6DYT4)
  N(6)-(1,2-dicarboxyethyl)-AMP = fumarate + AMP [RHEA:16853]
  (2S)-2-[5-amino-1-(5-phospho-beta-D-ribosyl)imidazole-4-carboxamido]succinate = 5-amino-1-(5-phospho-beta-D-ribosyl)imidazole-4-carboxamide + fumarate [RHEA:23920]

Pathway: IMP biosynthesis via de novo pathway (purine metabolism) in Geosporobacter subterraneus DSM 17957.
